putrescine biosynthesis III

Organism: Cajanus Cajan
Source: PigeonpeaCyc enzyme list, placed on PMN pathways by enzyme name (computationally predicted pathway/genome database)

Identifier: PWY-46
Synonyms: ODC pathway
Pathway class: Putrescine Biosynthesis
Part of: superpathway of polyamine biosynthesis II
Linked pathways: putrescine -> spermidine biosynthesis I
Evidence in the reference record: experimental

Summary (from the reference record of this pathway):
General Backround The polyamines (the most common of which are putrescine, spermidine, and spermine) are a group of positively charged organic polycations that are involved in many biological processes, including binding to nucleic acids, stabilizing membranes, and stimulating several enzymes [PMID 3157043, 4873311, 1409623, 2185470]. While it is clear that polyamines are essential for normal cell growth, we still do not fully understand their specific molecular functions in vivo [PMID 3157043]. putrescine and spermidine are found in all life forms, and spermine is found mostly in eukaryotes. putrescine can be formed either directly from L-ornithine by ornithine decarboxylase (ODC) (see putrescine biosynthesis III) or indirectly from L-arginine by arginine decarboxylase (ADC) (see putrescine biosynthesis I and putrescine biosynthesis II). While the ODC pathway was considered the only mammalian pathway for polyamine biosynthesis, recently the presence of the ADC pathway in mammals has been demonstrated [PMID 11804860, 14738999]. In higher plants the presence of both pathways has been known for some time [PMID 11537482]. In bacteria, both pathways are common, and are often found side by side in the same organism [PMID 3157043]. About This Pathway In the ODC pathway putrescine is generated in a single reaction from L-ornithine by the enzyme ornithine decarboxylase. L-ornithine can be decarboxylated into putrescine for two purposes - either anabolically, for the generation of putrescine as a polyamine on its own, or as a precursor of spermidine, or catabolically, as a carbon and nitrogen source. Catabolic L-ornithine degradation is illustrated in the pathway superpathway of ornithine degradation. Enteric bacteria possess two forms of ornithine decarboxylase, a biosynthetic (or constitutive) form (for example, ornithine decarboxylase, biosynthetic), apparently present in all strains of Escherichia coli, and a biodegradative (or inducible) form (for example, ornithine decarboxylase, degradative), which is present in only some strains of Escherichia coli [PMID 3157043, 1939141]. Other organisms, such as Pseudomonas aeruginosa appear to have only a single ornithine decarboxylase, which is regulated in a complex manner to ensure proper expression for both polyamine biosynthesis and catabolism. Biosynthetic ornithine decarboxylase is inhibited by both putrescine and spermidine, and is activated by GTP and other nucleotides [PMID 4370496]. A synthetic compound, difluoromethylornithine, is a very potent mechanism-based (suicide) irreversible inhibitor of most ornithine decarboxylases, which has attracted much attention [PMID 6421528]. Interestingly, the Escherichia coli K-12 enzyme is completely immune to this inhibitor [PMID 6800359]. The formation of putrescine by the catalytic action of ornithine decarboxylase in Saccharomyces cerevisiae has been determined utilizing null mutants of the encoding gene (Δspe1) which are unable to grow but can be rescued by addition of polyamines to the growth medium [PMID 7929015, 7492339]. The regulation of the ornithine decarboxylase activity in yeast has been proposed to occur via an antizyme-like mechanism which controls the degradation of the enzyme [PMID 11535806].

Reaction steps:
1. H2O + L-arginine => urea + L-ornithine (EC 3.5.3.1; ARGINASE-RXN)
   enzyme: arginase, encoded by CAJAN_20551.1
2. L-ornithine + H+ => putrescine + CO2 (EC 4.1.1.17; ORNDECARBOX-RXN)
   enzyme: ornithine decarboxylase, encoded by CAJAN_18852.1

Genes (2): CAJAN_20551.1, CAJAN_18852.1
